Amino sugar and nucleotide sugar metabolism in unclassified Clostridiales 1 (metagenomic species pangenome msp_1228)
Subsystem of Gut microbiome atlas model msp_1228, a genome-scale metabolic model of unclassified Clostridiales 1 (metagenomic species pangenome msp_1228). It holds 11 reactions.
The model file names no subsystems; reactions are grouped by the subsystem or pathway that their identifiers have in BiGG, VMH, KEGG or MetaCyc, so a group may be only a fragment of its pathway.

reaction | equation | compartment | EC | gene rule | PMID
N-Acetyl-D-glucosamine-6-phosphate amidohydrolase | H2O + N-Acetyl-D-glucosamine 6-phosphate -> Acetate + D-Glucosamine phosphate | cytosol | 3.5.1.25 | - | -
D-Glucosamine-6-phosphate ketol-isomerase(deaminating) | H2O + D-Glucosamine phosphate <-> NH3 + D-fructose-6-phosphate | cytosol | 3.5.99.6 | - | -
D-Glucosamine 1-phosphate 1,6-phosphomutase | D-Glucosamine1-phosphate <-> D-Glucosamine phosphate | cytosol | 5.4.2.10, 5.4.2.2 | - | -
CDPglucose 4,6-hydro-lyase | CDP-glucose -> H2O + CDP-4-dehydro-6-deoxy-D-glucose | cytosol | 4.2.1.45 | - | -
Acetyl-CoA:D-glucosamine-1-phosphate N-acetyltransferase | Acetyl-CoA + D-Glucosamine1-phosphate -> CoA + H+ + N-Acetyl-D-glucosamine1-phosphate | cytosol | 2.3.1.157, 2.3.1.4 | - | -
UTP:N-acetyl-alpha-D-glucosamine-1-phosphate uridylyltransferase | UTP + N-Acetyl-D-glucosamine1-phosphate <-> PPi + UDP-N-acetylglucosamine | cytosol | 2.7.7.23 | - | -
UDP-N-acetyl-D-glucosamine 2-epimerase | UDP-N-acetylglucosamine <-> UDP-N-acetyl-D-mannosamine | cytosol | 5.1.3.14 | - | -
rxn01953 | H2O + UDP-N-acetyl-D-mannosamine -> UDP + N-Acetyl-D-mannosamine | cytosol | 3.1.4.-, 5.1.3.14 | - | -
Phosphoenolpyruvate:UDP-N-acetyl-D-glucosamine | UDP-N-acetylglucosamine + Phosphoenolpyruvate <-> Phosphate + H+ + UDP-N-acetylglucosamine enolpyruvate | cytosol | 2.5.1.7 | - | -
UDP-N-acetylmuramate:NADP+ oxidoreductase | NADH + H+ + UDP-N-acetylglucosamine enolpyruvate -> NAD + UDP-MurNAc | cytosol | 1.1.1.158 | - | -
UDP-N-acetylmuramate:NADP+ oxidoreductase | NADPH + H+ + UDP-N-acetylglucosamine enolpyruvate -> NADP + UDP-MurNAc | cytosol | 1.1.1.158 | - | -